MapMan bin: RNA biosynthesis > RNA polymerase II-dependent transcription > transcription initiation > TFIIe basal transcription factor heterodimer > subunit alpha
Species: Schrenkiella parvula
Database: MapMan bin assignment (PLAZA 5.0)
Identifier: 15.3.3.3.1
Parent bin: RNA biosynthesis > RNA polymerase II-dependent transcription > transcription initiation > TFIIe basal transcription factor heterodimer

Genes assigned to this bin (2):
- Sp1g02280
- Sp7g18890
